IgSF CAM signaling - Taeniopygia guttata (zebra finch)
KEGG pathway tgu04517
Organism: Taeniopygia guttata (zebra finch) (Eukaryotes > Animals > Birds > Passeriformes)
The steps and any description are KEGG's general ones. This genome's genes are matched to them by orthology.

[Interactions and regulation (reference wiring, genes placed by orthology)]
- NRCAM binds NRCAM.
- NRCAM activates the complex of NRP2 + PLXNA1/PLXNA2/PLXNA4, ANK2/ANK3, EZR and KCNQ2/KCNQ3.
- ANK2/ANK3 binds SPTBN5 group (SPTBN5, SPTBN4, SPTBN1, SPTAN1, SPTBN2).
- EZR binds ACTG1/ACTB/115496608 [ACTB_G1].
- PTK2 activates FYN/SRC.
- FYN/SRC activates RHOA.
- F11R binds F11R.
- F11R activates AFDN, RAPGEF6/RAPGEF2, the complex of PARD3 + PARD6B/PARD6A/PARD6G + PRKCI and TJP1/TJP2.
- RAPGEF6/RAPGEF2 activates RAP1A/RAP1B.
- AFDN activates RAP1A/RAP1B.
- NFASC binds NRCAM.
- CNTN1/CNTN2 binds NRCAM.
- GLDN binds NRCAM.
- NTN1/NTN3 binds UNC5B group (UNC5B, UNC5C, UNC5A, UNC5D).
- UNC5B group activates PTPN11.
- SRC activates UNC5B group by phosphorylation.
- PTK2 activates UNC5B group by phosphorylation.
- PAK1 group (PAK1, 100226209 [PAK1], 101232870 [PAK1], 116806765 [PAK1]) activates CDC42 and RAC1.
- PLCG1/PLCG1L/PLCG2 activates D-myo-Inositol 1,4,5-trisphosphate.
- ITGA5/ITGB3 binds F11R.
- ITGB2 binds F11R.
- JAM2/JAM3 binds JAM2.
- JAM2 activates the complex of PARD3 + PARD6B/PARD6A/PARD6G + PRKCI and TJP1/TJP2.
- ITGA4/ITGB1 binds JAM2.
- JAM2/JAM3 binds JAM3.
- JAM3 activates the complex of PARD3 + PARD6B/PARD6A/PARD6G + PRKCI and TJP1/TJP2.
- CXADR binds JAM3.
- ITGB2 binds JAM3.
- GLDN binds NFASC.
- NFASC activates ANK2/ANK3, EZR and SCN8A.
- MAP2 binds TUBAL3 group (TUBAL3, TUBA8, TUBA1B, TUBA1A, TUBB4B, TUBB6, TUBB1, TUBB, TUBB3, 100218848 [TUBA], 100223131 [TUBA], 100229371 [TUBA], 115490530 [TUBA], 100190505 [TUBB]).
- SLIT1/SLIT2 binds ROBO1/ROBO2.
- ROBO1/ROBO2 activates SRGAP2/SRGAP3/SRGAP1 and ABL1.
- ROBO1/ROBO2 inhibits AKT3/AKT1.
- ABL1 inhibits CTNNB1 by phosphorylation.
- CTNNB1 binds CDH2.
- SRGAP2/SRGAP3/SRGAP1 inhibits CDC42 and RHOA.
- AKT3/AKT1 inhibits GSK3B by phosphorylation.
- GSK3B inhibits CTNNB1 by phosphorylation.
- ROBO3 activates ROBO1/ROBO2.
- ITGA5/ITGB3 binds JAM3.
- IGSF5 binds IGSF5.
- IGSF5 activates MAGI1.
- JAML/JAM3 binds CXADR.
- CXADR activates TJP1, MPDZ, MAGI1 and RAPGEF6.
- MAGI1 activates RAP1A/RAP1B.
- RAPGEF6 activates RAP1A/RAP1B.
- CXADR binds CXADR.
- NRCAM binds NFASC.
- The complex of CNTNAP1 + CNTN1 binds NFASC.
- SLIT2 binds ROBO2.
- ROBO2 activates SRGAP2/SRGAP3/SRGAP1.
- SRGAP2/SRGAP3/SRGAP1 inhibits the complex of MYH9/MYH10/MYH11 + MYL12B/MYL12A/MYL9.
- The complex of WASL + PAK4 group (PAK4, PAK6, PAK1, PAK2, PAK5, 100226209 [PAK1], 101232870 [PAK1], 116806765 [PAK1], 100218271 [PAK3], 115491039 [PAK3], 115491069 [PAK3], 116806623 [PAK3], 116807234 [PAK3], 116807241 [PAK3]) activates ACTG1/ACTB/115496608 [ACTB_G1].
- ESAM binds ESAM.
- ESAM activates MAGI1.
- CLMP/115498317 [ASAM] binds CLMP/115498317 [ASAM].
- CLMP/115498317 [ASAM] activates TJP1.
- JAML binds JAML.
- CXADR binds JAML.
- CNTN1 binds CNTN1.
- CNTN1 activates EPB41L2/EPB41L1/EPB41L3 and FYN.
- EPB41L2/EPB41L1/EPB41L3 binds SPTAN1/SPTBN2.
- NFASC binds CNTN1.
- NRCAM binds CNTN1.
- PTPRZ1 binds CNTN1.
- CNTN2 binds CNTN2.
- CNTN2 activates EPB41L2/EPB41L1/EPB41L3, KCNA1 group (KCNA1, KCNA2, KCNA4, 105758604 [KCNA6]) and LYN.
- CNTNAP1 activates CNTN1.
- SLIT2 binds the complex of ROBO1 + ROBO4.
- The complex of ROBO1 + ROBO4 activates UNC5B group, CDC42, PXN and GIT1.
- UNC5B group inhibits KDR.
- GIT1 inhibits ARF6.
- ARF6 activates RAC1.
- PXN inhibits ARF6.
- CDC42 activates BAIAP2.
- BAIAP2 indirectly activates ACTG1/ACTB/115496608 [ACTB_G1].
- ITGA4/ITGB1 binds JAML.
- PTPRD/PTPRF/PTPRS binds PTPRD/PTPRF/PTPRS.
- PTPRD/PTPRF/PTPRS activates PPFIA2/PPFIA1/PPFIA4, the complex of CASKIN2/CASKIN1 + CASK and TRIO.
- PPFIA2/PPFIA1/PPFIA4 activates ERC1, RIMS1, GIT1 and GRIP1/GRIP2.
- TRIO activates RHOA and RAC1.
- LRFN5 binds PTPRD/PTPRF/PTPRS.
- LRRC4C binds PTPRF.
- NCAM2/NCAM1 binds CNTN2.
- NRCAM binds CNTN2.
- APP binds CNTN2.
- PTPRZ1 binds CNTN2.
- CNTNAP2 activates CNTN2.
- KIRREL3/KIRREL1 binds KIRREL3/KIRREL1.
- KIRREL3/KIRREL1 activates CD2AP, TJP1, NCK2, the complex of PARD3 + PARD6B/PARD6A/PARD6G + PRKCI and CASK.
- NCK2 indirectly activates WASL.
- WASL indirectly activates ARPC5 group (ARPC5, ARPC5L, ARPC4, ARPC3, ARPC1A, ARPC1B, ACTR3, ACTR3B, ACTR2, ARPC2).
- ARPC5 group activates ACTG1/ACTB/115496608 [ACTB_G1].
- TJP1 indirectly activates MAGI1/MAGI2.
- MAGI1/MAGI2 activates ACTG1/ACTB/115496608 [ACTB_G1].
- CD2AP indirectly activates NPHS2.
- NPHS2 activates TRPC6 and ACTG1/ACTB/115496608 [ACTB_G1].
- NTRK3 binds PTPRS.
- PTPRS activates CTNNB1 by dephosphorylation.
- CTNNB1 binds 100232461 [CDH1].
- SLITRK1 group (SLITRK1, SLITRK5, SLITRK6, SLITRK2) binds PTPRS.
- IL1RAPL1/IL1RAPL2 binds PTPRD.
- PTPRD activates MTSS2/MTSS1.
- IL1RAP binds PTPRD.
- NLGN1/NLGN4X/NLGN3 binds PTPRD.
- MPZ binds MPZ.
- MPZ activates 100226888 [PMP2], PMP22 and MBP.
- RHOA/RAC1 indirectly activates PTK2, BCAR1, PXN and MYLK2 group (MYLK2, MYLK4, MYLK, MYLK3, 115490676 [MYLK]).
- RHOA/RAC1 activates MSN/RDX/EZR and ACTN1.
- ACTN1 binds ACTG1/ACTB/115496608 [ACTB_G1].
- MSN/RDX/EZR binds ACTG1/ACTB/115496608 [ACTB_G1].
- PRKCA/PRKCB indirectly activates MAPK11 group (MAPK11, MAPK14, MAPK12, MAPK13), MAPK8/MAPK10/MAPK9 and MAPK1.
- SLITRK1/SLITRK3/SLITRK2 binds PTPRD.
- NECTIN3/NECTIN1/NECTIN4 binds NECTIN1.
- NECTIN1 activates AFDN.
- AFDN activates LMO7, SSX2IP, ACTN1, SORBS1, VCL and CDC42.
- SSX2IP activates ACTG1/ACTB/115496608 [ACTB_G1].
- LMO7 activates ACTG1/ACTB/115496608 [ACTB_G1].
- ACTN1 activates ACTG1/ACTB/115496608 [ACTB_G1].
- CDC42 indirectly activates IQGAP1.
- RAP1A/RAP1B indirectly activates IQGAP1.
- SORBS1 activates ACTG1/ACTB/115496608 [ACTB_G1].
- VCL activates ACTG1/ACTB/115496608 [ACTB_G1].
- CD96 binds NECTIN1.
- 116809290 [SLAMF1] binds 116809290 [SLAMF1].
- 116809290 [SLAMF1] activates SH2D1A, SH2D1B, PTPN6/PTPN11, INPP5D and CSK.
- SH2D1A activates FYN/LCK.
- FYN/LCK activates PRKCQ and INPP5D by phosphorylation.
- INPP5D indirectly activates DOK1/DOK2.
- DOK1/DOK2 indirectly activates RASA1/116806888 [RASA1].
- SH2D1B activates FYN.
- FYN activates PLCG1/PLCG1L/PLCG2 by phosphorylation.
- PLCG1/PLCG1L/PLCG2 indirectly activates Calcium cation.
- PLCG1/PLCG1L/PLCG2 indirectly activates MAPK1.
- NECTIN3/NECTIN1/NECTIN4 binds NECTIN3.
- NECTIN3 activates AFDN.
- NECTIN1/NECTIN4 binds NECTIN4.
- NECTIN4 activates AFDN.
- CADM1 group (CADM1, CADM2, CADM3, NECTIN1) binds CADM3.
- CADM3 activates CASK, MPP3/PALS2 and EPB41L2/EPB41L1/EPB41L3.
- MPP3/PALS2 indirectly activates ACTG1/ACTB/115496608 [ACTB_G1].
- CASK indirectly activates ACTG1/ACTB/115496608 [ACTB_G1].
- EPB41L2/EPB41L1/EPB41L3 indirectly activates ACTG1/ACTB/115496608 [ACTB_G1].
- CADM2 group (CADM1, CADM2, NECTIN3, CADM3) binds CADM1.
- CADM1 activates CASK, MPP3/PALS2 and EPB41L2/EPB41L1/EPB41L3.
- 115498496 [CD84] binds 115498496 [CD84].
- 115498496 [CD84] activates SH2D1A, SH2D1B, PTPN6/PTPN11, INPP5D and CSK.
- 115498489 [CD244]/116809289 [CD244] activates SH2D1A, SH2D1B, PTPN6/PTPN11, INPP5D and CSK.
- CRTAM binds CADM1.
- 115493568 [CD226] activates the complex of ITGB2 + FYN and GRB2.
- GRB2 activates LCP2.
- GRB2 indirectly activates PIK3R3 group (PIK3R3, PIK3R1, PIK3R2, PIK3CB, PIK3CD, PIK3CA).
- PIK3R3 group indirectly activates AKT3/AKT1.
- AKT3/AKT1 inhibits FOXO1 by phosphorylation.
- LCP2 indirectly activates VAV2/VAV3/VAV1.
- VAV2/VAV3/VAV1 indirectly activates PLCG1/PLCG1L/PLCG2.
- GRB2 activates INPP5D.
- INPP5D indirectly inhibits MAP2K1/MAP2K2, PIK3R3 group and TRAF6.
- CD80 binds CD28.
- CD28 activates PIK3R3 group and GRB2.
- PIK3R3 group indirectly activates PDPK1.
- PDPK1 indirectly activates AKT3/AKT1.
- CD86 binds CD28.
- NECTIN1 binds CD96.
- CD96 activates GRB2.

[Genes]
- MYLK2 (100218159): myosin-light-chain kinase [K00907; EC 2.7.11.18]
- MYLK4 (100222880): myosin-light-chain kinase [K00907; EC 2.7.11.18]
- MYLK (100226590): myosin-light-chain kinase [K00907; EC 2.7.11.18]
- MYLK3 (100232455): myosin-light-chain kinase [K00907; EC 2.7.11.18]
- 115490676: myosin-light-chain kinase [K00907; EC 2.7.11.18]
- PIK3CB (100219602): phosphatidylinositol 4,5-bisphosphate 3-kinase catalytic subunit beta isoform [K00922; EC 2.7.1.153]
- PIK3CD (100224188): phosphatidylinositol 4,5-bisphosphate 3-kinase catalytic subunit delta isoform isoform X1 [K00922; EC 2.7.1.153]
- PIK3CA (100229768): phosphatidylinositol 4,5-bisphosphate 3-kinase catalytic subunit alpha isoform [K00922; EC 2.7.1.153]
- PLCG1 (100220070): 1-phosphatidylinositol 4,5-bisphosphate phosphodiesterase gamma-1 isoform X1 [K01116; EC 3.1.4.11]
- PLCG1L (115494036): 1-phosphatidylinositol 4,5-bisphosphate phosphodiesterase gamma-1 [K01116; EC 3.1.4.11]
- CTNNB1 (100217813): catenin beta 1 [K02105]
- PIK3R3 (100221185): phosphatidylinositol 3-kinase regulatory subunit gamma isoform X1 [K02649]
- PIK3R1 (100223949): phosphatidylinositol 3-kinase regulatory subunit alpha isoform X1 [K02649]
- PIK3R2 (100226234): phosphatidylinositol 3-kinase regulatory subunit beta [K02649]
- PRKCA (100219195): protein kinase C alpha type isoform X1 [K02677; EC 2.7.11.13]
- GSK3B (100224604): glycogen synthase kinase 3 beta [K03083; EC 2.7.11.26]
- INPP5D (100219581): phosphatidylinositol 3,4,5-trisphosphate 5-phosphatase 1 isoform X1 [K03084; EC 3.1.3.86]
- TRAF6 (100229606): TNF receptor-associated factor 6 [K03175; EC 2.3.2.27]
- FGA (100229261): fibrinogen alpha chain [K03903]
- FGB (100223598): fibrinogen beta chain isoform X1 [K03904]
- FGG (100220680): fibrinogen gamma chain [K03905]
- PARD3 (100217481): partitioning defective 3 homolog isoform X1 [K04237]
- RASA1 (100226598): Ras GTPase-activating protein 1 [K04352]
- 116806888: Ras GTPase-activating protein 1 [K04352]
- RAP1A (100151697): ras-related protein Rap-1A [K04353]
- FGFR1 (100221243): fibroblast growth factor receptor 1 isoform X1 [K04362; EC 2.7.10.1]
- GRB2 (100190285): growth factor receptor-bound protein 2 [K04364]
- MAP2K1 (105760975): dual specificity mitogen-activated protein kinase kinase 1 [K04368; EC 2.7.12.2]
- MAP2K2 (100225195): dual specificity mitogen-activated protein kinase kinase 2 isoform X1 [K04369; EC 2.7.12.2]
- MAPK1 (100220802): mitogen-activated protein kinase 1 [K04371; EC 2.7.11.24]
- RAC1 (100221287): ras-related C3 botulinum toxin substrate 1 isoform X1 [K04392]
- CDC42 (100227983): cell division control protein 42 homolog isoform X1 [K04393]
- PAK1 (100190755): serine/threonine-protein kinase PAK 1 [K04409; EC 2.7.11.1]
- 100226209: nascent polypeptide-associated complex subunit alpha, muscle-specific form-like isoform X1 [K04409; EC 2.7.11.1]
- 101232870: serine/threonine-protein kinase STE20-like isoform X1 [K04409; EC 2.7.11.1]
- 116806765: serine/threonine-protein kinase CST20-like isoform X1 [K04409; EC 2.7.11.1]
- PAK2 (100229114): p21-activated kinase 2 [K04410; EC 2.7.11.1]
- MAPK8 (100220867): mitogen-activated protein kinase 8 isoform X1 [K04440; EC 2.7.11.24]
- MAPK10 (100223519): mitogen-activated protein kinase 10 isoform X1 [K04440; EC 2.7.11.24]
- MAPK9 (100225285): mitogen-activated protein kinase 9 isoform X1 [K04440; EC 2.7.11.24]
- MAPK11 (100225101): p38 MAP kinase [K04441; EC 2.7.11.24]
- MAPK14 (100227852): p38 MAP kinase [K04441; EC 2.7.11.24]
- MAPK12 (100227993): p38 MAP kinase [K04441; EC 2.7.11.24]
- MAPK13 (105758887): p38 MAP kinase [K04441; EC 2.7.11.24]
- AKT3 (100217811): RAC-gamma serine/threonine-protein kinase isoform X1 [K04456; EC 2.7.11.1]
- AKT1 (100232504): RAC-alpha serine/threonine-protein kinase [K04456; EC 2.7.11.1]
- RHOA (100190386): transforming protein RhoA [K04513]
- APP (100220100): amyloid-beta precursor protein isoform X1 [K04520]
- IL1RAP (100232686): interleukin 1 receptor accessory protein [K04723]
- SCN8A (115491370): sodium channel protein type 8 subunit alpha isoform X1 [K04840]
- KCNA1 (100221176): potassium voltage-gated channel subfamily A member 1 [K04874]
- KCNA2 (105758877): potassium voltage-gated channel subfamily A member 2 [K04875]
- KCNA4 (100221374): potassium voltage-gated channel subfamily A member 4 [K04877]
- 105758604: potassium voltage-gated channel subfamily A member 6-like [K04879]
- KCNQ2 (100224829): potassium voltage-gated channel subfamily KQT member 2 isoform X1 [K04927]
- KCNQ3 (100232293): potassium voltage-gated channel subfamily KQT member 3 isoform X1 [K04928]
- TRPC6 (100217642): short transient receptor potential channel 6 [K04969]
- KDR (100231879): vascular endothelial growth factor receptor 2 [K05098; EC 2.7.10.1]
- NTRK3 (100227403): neurotrophic tyrosine kinase, receptor type 3 [K05101; EC 2.7.10.1]
- IL1RAPL1 (100219378): interleukin-1 receptor accessory protein-like 1 [K05170]
- IL1RAPL2 (100230338): X-linked interleukin-1 receptor accessory protein-like 2 isoform X1 [K05170]
- CD80 (100223361): T-lymphocyte activation antigen CD80 isoform X1 [K05412]
- CD86 (100218239): T-lymphocyte activation antigen CD86 isoform X2 [K05413]
- BAIAP2 (100228843): brain-specific angiogenesis inhibitor 1-associated protein 2 isoform X1 [K05627]
- MAGI2 (100231154): atrophin-1 interacting protein 1 [K05629]
- MAGI1 (100230368): atrophin-1 interacting protein 3 (BAI1-associated protein 1) [K05631]
- 100232461: cadherin-1 isoform X1 [K05689]
- 115496608: actin, cytoplasmic type 5 [K05692]
- ACTG1 (115497627): actin, cytoplasmic 2 [K05692]
- ACTB (751978): actin, cytoplasmic 1 [K05692]
- PTPRF (100222172): receptor-type tyrosine-protein phosphatase F isoform X1 [K05695; EC 3.1.3.48]
- PTPN6 (100222135): tyrosine-protein phosphatase non-receptor type 6 isoform X2 [K05697; EC 3.1.3.48]
- ACTN1 (100221879): alpha-actinin-1 isoform X1 [K05699]
- VCL (100228062): vinculin isoform X4 [K05700]
- TJP1 (100231257): tight junction protein ZO-1 isoform X1 [K05701]
- AFDN (100227101): afadin [K05702]
- FYN (100228220): tyrosine-protein kinase Fyn isoform X1 [K05703; EC 2.7.10.2]
- SRC (100227812): proto-oncogene tyrosine-protein kinase Src isoform X1 [K05704; EC 2.7.10.2]
- ITGB1 (100230947): integrin beta-1 isoform X4 [K05719]
- PTK2 (100221659): focal adhesion kinase 1 isoform X6 [K05725; EC 2.7.10.2]
- BCAR1 (100231478): breast cancer anti-estrogen resistance 1 [K05726]
- CSK (100225168): tyrosine-protein kinase CSK [K05728; EC 2.7.10.4]
- VAV2 (100217604): guanine nucleotide exchange factor VAV [K05730]
- VAV3 (100220994): guanine nucleotide exchange factor VAV [K05730]
- VAV1 (105760522): guanine nucleotide exchange factor VAV [K05730]
- 100218271: serine/threonine-protein kinase PAK 3-like isoform X1 [K05733; EC 2.7.11.1]
- 115491039: serine/threonine-protein kinase PAK 3-like isoform X1 [K05733; EC 2.7.11.1]
- 115491069: serine/threonine-protein kinase PAK 3 isoform X1 [K05733; EC 2.7.11.1]
- 116806623: serine/threonine-protein kinase PAK 3-like isoform X1 [K05733; EC 2.7.11.1]
- 116807234: serine/threonine-protein kinase PAK 3-like isoform X1 [K05733; EC 2.7.11.1]
- 116807241: serine/threonine-protein kinase PAK 3-like isoform X1 [K05733; EC 2.7.11.1]
- PAK4 (100226862): p21-activated kinase 4 [K05734; EC 2.7.11.1]
- PAK6 (100227771): p21-activated kinase 6 [K05735; EC 2.7.11.1]
- PAK5 (100224879): p21-activated kinase 5 [K05736; EC 2.7.11.1]
- GIT1 (100220452): ARF GTPase-activating protein GIT1 isoform X1 [K05737]
- ARPC5 (100226729): actin-related protein 2/3 complex subunit 5 [K05754]
- ARPC5L (101233848): actin-related protein 2/3 complex subunit 5-like protein [K05754]
- ARPC4 (100190205): actin-related protein 2/3 complex subunit 4 [K05755]
- ARPC3 (100190238): actin-related protein 2/3 complex subunit 3 [K05756]
- ARPC1A (100218385): actin-related protein 2/3 complex subunit 1A [K05757]
- ARPC1B (115497178): actin-related protein 2/3 complex subunit 1B [K05757]
- ARPC2 (100190509): actin-related protein 2/3 complex subunit 2 [K05758]
- PXN (100220858): paxillin isoform X1 [K05760]
- RDX (100228191): radixin isoform X1 [K05762]
- MSN (100218823): moesin isoform X2 [K05763]
- LYN (100230728): tyrosine-protein kinase Lyn isoform X1 [K05854; EC 2.7.10.2]
- LCK (115498263): lymphocyte cell-specific protein tyrosine kinase [K05856; EC 2.7.10.2]
- PLCG2 (100219388): 1-phosphatidylinositol 4,5-bisphosphate phosphodiesterase gamma-2 isoform X1 [K05859; EC 3.1.4.11]
- PRKCI (100227906): atypical protein kinase C iota type [K06069; EC 2.7.11.13]
- NECTIN1 (100227285): nectin-1 isoform X2 [K06081]
- LMO7 (100225324): LIM domain only protein 7 isoform X1 [K06084]
- SSX2IP (100222235): synovial sarcoma, X breakpoint 2 interacting protein [K06085]
- SORBS1 (100220298): sorbin and SH3 domain containing protein 1 [K06086]
- F11R (115498383): junctional adhesion molecule A [K06089]
- PARD6B (100221634): partitioning defective protein 6 [K06093]
- PARD6A (100225084): partitioning defective protein 6 [K06093]
- PARD6G (100226324): partitioning defective protein 6 [K06093]
- MPDZ (100230229): multiple PDZ domain protein [K06095]
- TJP2 (100229218): tight junction protein 2 [K06098]
- CASK (100218327): peripheral plasma membrane protein CASK isoform X1 [K06103; EC 2.7.11.1]
- SPTAN1 (100217607): spectrin alpha chain, non-erythrocytic 1 isoform X2 [K06114]
- SPTBN5 (100226784): LOW QUALITY PROTEIN: spectrin beta chain, non-erythrocytic 5 [K06115]
- SPTBN4 (100226820): LOW QUALITY PROTEIN: spectrin beta chain, non-erythrocytic 4 [K06115]
- SPTBN1 (100227699): spectrin beta chain, non-erythrocytic 1 isoform X1 [K06115]
- PDPK1 (100227045): 3-phosphoinositide-dependent protein kinase 1 isoform X6 [K06276; EC 2.7.11.1]
- CD2 (115493450): T-cell surface antigen CD2 [K06449]
- ITGB2 (100229042): integrin beta-2 [K06464]
- CD28 (100224836): T-cell-specific surface glycoprotein CD28 isoform X1 [K06470]
- ITGA4 (100219853): integrin alpha-4 [K06483]
- ITGA5 (115491489): integrin alpha-5-like [K06484]
- NCAM2 (100222905): neural cell adhesion molecule 2 isoform X1 [K06491]
- NCAM1 (100226293): neural cell adhesion molecule 1 isoform X2 [K06491]
- ITGB3 (100226539): integrin beta-3 [K06493]
- 115498496: T-lymphocyte surface antigen Ly-9 isoform X1 [K06511]
- CD96 (115497640): T-cell surface protein tactile isoform X1 [K06517]
- 116809290: signaling lymphocytic activation molecule-like [K06536]
- 115493568: LOW QUALITY PROTEIN: CD226 antigen-like [K06567]
- 115498489: natural killer cell receptor 2B4 isoform X1 [K06582]
- 116809289: natural killer cell receptor 2B4-like [K06582]
- NECTIN3 (100218199): nectin-3 [K06592]
- NECTIN4 (115498388): poliovirus receptor-related 4 [K06593]
- ABL1 (100223450): abelson tyrosine-protein kinase 1 [K06619; EC 2.7.10.2]
- NRP1 (100218484): neuropilin-1 isoform X1 [K06724]
- JAM2 (100227766): junctional adhesion molecule B isoform X2 [K06735]
- CDH2 (100229697): cadherin-2 isoform X1 [K06736]
- ROBO1 (100230036): roundabout, axon guidance receptor 1 [K06753]
- ROBO2 (100221297): roundabout homolog 2 isoform X4 [K06754]
- ROBO3 (105758823): roundabout, axon guidance receptor 3 [K06755]
- NRCAM (100227089): neuronal cell adhesion molecule [K06756]
- NFASC (100224668): neurofascin [K06757]
- CNTN1 (100218401): contactin 1 [K06759]
- CNTN2 (100219763): contactin 2 [K06760]
- MPZ (115498421): myelin protein zero [K06770]
- PTPRD (100221549): receptor-type tyrosine-protein phosphatase delta [K06777; EC 3.1.3.48]
- PTPRS (100228089): receptor-type tyrosine-protein phosphatase S isoform X1 [K06778; EC 3.1.3.48]
- CADM3 (100230049): cell adhesion molecule 3 [K06780]
- CADM1 (100223431): cell adhesion molecule 1 [K06781]
- CADM2 (100220415): cell adhesion molecule 2 [K06782]
- ROBO4 (105758822): roundabout, axon guidance receptor 4 [K06784]
- JAM3 (100219600): junctional adhesion molecule 3 [K06785]
- IGSF5 (100218782): junctional adhesion molecule 4 [K06786]
- ESAM (105758824): endothelial cell adhesion molecule [K06787]
- CXADR (100225259): coxsackievirus and adenovirus receptor [K06788]
- 115498317: adipocyte-specific adhesion molecule [K06789]
- CLMP (115498331): adipocyte-specific adhesion molecule [K06789]
- NRP2 (100231962): neuropilin-2 isoform X7 [K06819]
- PLXNA1 (100227879): plexin A [K06820]
- PLXNA2 (100228847): plexin A [K06820]
- PLXNA4 (105758537): plexin A [K06820]
- SLIT1 (100226609): slit 1 [K06838]
- SLIT2 (100223770): slit 2 [K06839]
- NTN1 (100220703): netrin 1 [K06843]
- NTN3 (100228314): netrin 1 [K06843]
- FOXO1 (100217629): forkhead box protein O1 [K07201]
- PTPN11 (100218949): tyrosine-protein phosphatase non-receptor type 11 [K07293; EC 3.1.3.48]
- LCP2 (100228738): lymphocyte cytosolic protein 2 [K07361]
- 100218848: tubulin alpha-5 chain [K07374]
- 100223131: tubulin alpha-8 chain [K07374]
- TUBAL3 (100224687): tubulin alpha chain-like 3 [K07374]
- TUBA8 (100227941): tubulin alpha-8 chain [K07374]
- 100229371: tubulin alpha-3 chain [K07374]
- TUBA1B (100229710): tubulin alpha-1B chain [K07374]
- 115490530: tubulin alpha-1C chain [K07374]
- TUBA1A (115491411): tubulin alpha-1A chain [K07374]
- TUBB4B (100101449): tubulin beta-4B chain [K07375]
- 100190505: putative tubulin beta chain variant 1 [K07375]
- TUBB6 (100227859): tubulin beta-6 chain isoform X1 [K07375]
- TUBB1 (100231628): tubulin beta-1 chain isoform X1 [K07375]
- TUBB (115493080): tubulin beta chain [K07375]
- TUBB3 (115496848): tubulin beta-3 chain [K07375]
- NLGN1 (100221152): neuroligin-1 isoform X2 [K07378]
- NLGN4X (100228527): neuroligin-4, X-linked isoform X1 [K07378]
- NLGN3 (100231933): neuroligin-3 isoform X1 [K07378]
- CNTNAP1 (100230283): contactin-associated protein 1 [K07379]
- CNTNAP2 (100223892): contactin-associated protein-like 2 precursor [K07380]
- UNC5B (100227380): netrin receptor unc-5 [K07521]
- UNC5C (100228371): netrin receptor unc-5 [K07521]
- UNC5A (100229937): netrin receptor unc-5 [K07521]
- UNC5D (100232770): netrin receptor unc-5 [K07521]
- LRRC4C (100219114): netrin-G1 ligand [K07523]
- SRGAP2 (100218234): SLIT-ROBO Rho GTPase-activating protein 2 isoform X1 [K07526]
- SRGAP3 (100221400): SLIT-ROBO Rho GTPase-activating protein 3 isoform X1 [K07526]
- SRGAP1 (100227645): SLIT-ROBO Rho GTPase-activating protein 1 isoform X1 [K07526]
- RAP1B (100223739): ras-related protein Rap-1b isoform X1 [K07836]
- ARF6 (100220009): ADP-ribosylation factor 6 [K07941]
- SH2D1B (100229574): SH2 domain-containing protein 1B [K07989]
- SH2D1A (100225606): SH2 domain-containing protein 1A [K07990]
- EZR (100230914): ezrin isoform X2 [K08007]
- RAPGEF2 (100224541): Rap guanine nucleotide exchange factor 2 [K08018]
- RAPGEF6 (100231632): Rap guanine nucleotide exchange factor 6 [K08020]
- PTPRZ1 (100219392): receptor-type tyrosine-protein phosphatase zeta isoform X1 [K08114; EC 3.1.3.48]
- TRIO (100227610): triple functional domain protein isoform X1 [K08810; EC 2.7.11.1]
- ANK2 (751974): ankyrin-2 isoform X1 [K09255]
- ANK3 (100229894): ankyrin-3 isoform X1 [K09259]
- MYH9 (100222467): myosin-9 [K10352]
- MYH10 (100227478): myosin-10 isoform X3 [K10352]
- MYH11 (100230210): myosin-11 [K10352]
- DYL1 (100190348): dynein light chain 1, cytoplasmic [K10418]
- DYNLL1 (100190349): dynein light chain 1, cytoplasmic [K10418]
- DYNLL2 (100229063): dynein light chain 2, cytoplasmic isoform X1 [K10418]
- MAP2 (100217535): microtubule-associated protein 2 isoform X20 [K10430]
- MYL9 (100230189): myosin regulatory light polypeptide 9 [K12755]
- MYL12B (100190123): putative myosin regulatory light chain isoform L20-B variant 1 [K12757]
- MYL12A (100218287): myosin regulatory light chain 2, smooth muscle minor isoform-like [K12757]
- CD2AP (100227461): CD2-associated protein isoform X1 [K13738]
- DOK1 (115494791): docking protein 1 isoform X1 [K14752]
- RIMS1 (100218218): regulating synaptic membrane exocytosis protein 1 isoform X9 [K15291]
- ERC1 (100229781): ELKS/Rab6-interacting/CAST family member 1 isoform X1 [K16072]
- LRFN5 (100232227): leucine-rich repeat and fibronectin type-III domain-containing protein 5 isoform X1 [K16358]
- CRTAM (101232997): cytotoxic and regulatory T-cell molecule [K16361]
- GLDN (100219746): gliomedin [K16364]
- IQGAP1 (100220311): ras GTPase-activating-like protein IQGAP1 isoform X1 [K16848]
- ACTR2 (100231910): actin-related protein 2 isoform X1 [K17260]
- MBP (100190725): putative myelin basic protein variant 2 [K17269]
- PRKCQ (100232581): novel protein kinase C theta type [K18052; EC 2.7.11.13]
- NPHS2 (100226633): podocin [K18268]
- ACTR3 (100217532): actin-related protein 3 [K18584]
- ACTR3B (100228173): actin-related protein 3B isoform X2 [K18584]
- PMP22 (115497643): peripheral myelin protein 22 [K19289]
- PRKCB (100227442): classical protein kinase C beta type [K19662; EC 2.7.11.13]
- NCK2 (100222831): NCK adaptor protein 2 [K19862]
- MTSS2 (100224705): protein MTSS 2 isoform X4 [K20128]
- MTSS1 (100231280): protein MTSS 1 isoform X1 [K20128]
- DOK2 (115498221): docking protein 2 isoform X2 [K20234]
- GRIP1 (100219916): glutamate receptor-interacting protein 1 isoform X1 [K20251]
- GRIP2 (100230757): glutamate receptor-interacting protein 2 isoform X3 [K20251]
- CASKIN2 (100226597): caskin-2 isoform X1 [K21952]
- CASKIN1 (105760858): caskin-1 isoform X1 [K21952]
- WASL (100228869): neural Wiskott-Aldrich syndrome protein [K23612]
- SPTBN2 (115491946): spectrin beta chain, non-erythrocytic 1-like [K23932]
- EPB41L2 (100218952): band 4.1-like protein 2 isoform X1 [K23961]
- EPB41L1 (100223527): band 4.1-like protein 1 isoform X1 [K23961]
- EPB41L3 (100229758): band 4.1-like protein 3 isoform X28 [K23961]
- MPP3 (100220701): MAGUK p55 subfamily member 3 isoform X1 [K24049]
- 100226888: myelin P2 protein [K24977]
- SLITRK1 (100223469): SLIT and NTRK-like protein 1 [K25832]
- SLITRK2 (100228448): SLIT and NTRK-like protein 2 [K25833]
- SLITRK3 (105759530): SLIT and NTRK-like protein 3 [K25834]
- SLITRK5 (100226341): SLIT and NTRK-like protein 5 [K25836]
- SLITRK6 (100225373): SLIT and NTRK-like protein 6 [K25837]
- KIRREL3 (100230136): Kirrel/Neph family protein [K25874]
- KIRREL1 (105758864): Kirrel/Neph family protein [K25874]
- PPFIA2 (100224740): liprin-alpha-2 isoform X12 [K26226]
- PPFIA1 (100225856): liprin-alpha-1 isoform X1 [K26226]
- PPFIA4 (100226960): liprin-alpha-4 isoform X1 [K26226]
- JAML (105758833): junctional adhesion molecule-like [K28137]
- PALS2 (100229257): MAGUK p55 subfamily member 6 isoform X1 [K28619]
